One subsystem of EMBL GEMs Acidovorax valerianellae DSM 16619, a genome-scale metabolic model of Acidovorax valerianellae DSM 16619: 3 reactions and 4 genes.
The model file names no subsystems; reactions are grouped by the subsystem or pathway that their identifiers have in BiGG, VMH, KEGG or MetaCyc, so a group may be only a fragment of its pathway.

- CMP + CTP <=> 2 CDP in the cytosol. Adenylate kinase, encoded by WP_092739339.1.
- CTP + DCMP <=> CDP + DCDP in the cytosol. Adenylate kinase, encoded by WP_092739339.1.
- ATP + H+ + Sulfate => Adenosine 5'-phosphosulfate + Diphosphate in the cytosol. Sulfate adenylyltransferase (EC 2.7.7.4), encoded by (WP_092744000.1 and WP_092745389.1) or (WP_092745388.1 and WP_092745389.1).

Subsystem: Nucleotides